A KEGG organism pathway
Organism: Rahnella aceris Y9602 (Prokaryotes > Bacteria > Enterobacteria > Rahnella)
The steps and any description are KEGG's general ones. This genome's genes are matched to them by orthology.

[Reactions]
3-[(3aS,4S,5R,7aS)-5-Hydroxy-7a-methyl-1-oxooctahydro-1H-inden-4-yl]-3-oxopropanoyl-CoA => Acetyl-CoA + (3aS,4S,5R,7aS)-5-Hydroxy-7a-methyl-1-oxooctahydro-1H-indene-4-carboxyl-CoA. 3-[(3aS,4S,5R,7aS)-5-Hydroxy-7a-methyl-1-oxooctahydro-1H-inden-4-yl]-3-oxopropanoyl-CoA + CoA <=> (3aS,4S,5R,7aS)-5-Hydroxy-7a-methyl-1-oxooctahydro-1H-indene-4-carboxyl-CoA + Acetyl-CoA (R13479, EC 2.3.1.16). Catalysed by acetyl-CoA acyltransferase: Rahaq_1206, Rahaq_4150.
9-Carboxy-6-methyl-3,7-dioxononanoyl-CoA => Acetyl-CoA + 7-Carboxy-4-methyl-5-oxoheptanoyl-CoA. 9-Carboxy-6-methyl-3,7-dioxononanoyl-CoA + CoA <=> 7-Carboxy-4-methyl-5-oxoheptanoyl-CoA + Acetyl-CoA (R13483, EC 2.3.1.16). Catalysed by acetyl-CoA acyltransferase: Rahaq_1206, Rahaq_4150.
3,24-Dioxocholest-4-en-26-oyl-CoA => Propanoyl-CoA + 3-Oxochol-4-en-24-oyl-CoA. 3,24-Dioxocholest-4-en-26-oyl-CoA + CoA <=> 3-Oxochol-4-en-24-oyl-CoA + Propanoyl-CoA (R13467, EC 2.3.1.16). Catalysed by acetyl-CoA acyltransferase: Rahaq_1206, Rahaq_4150.
3,22-Dioxochol-4-en-24-oyl-CoA => Acetyl-CoA + 3-Oxopregnene-20-carboxyl-CoA. 3,22-Dioxochol-4-en-24-oyl-CoA + CoA <=> 3-Oxopregnene-20-carboxyl-CoA + Acetyl-CoA (R13471, EC 2.3.1.16). Catalysed by acetyl-CoA acyltransferase: Rahaq_1206, Rahaq_4150.

This pathway is Steroid degradation - Rahnella aceris Y9602.
KEGG pathway rah00984
Class: Metabolism > Xenobiotics biodegradation and metabolism
